Protein biosynthesis > organelle machinery > plastidial ribosome biogenesis > plastidial ribosome-associated proteins
Arabidopsis thaliana, MapMan bin assignment (MapMan store resource 532)

Identifier: 17.6.2.4
Parent bin: Protein biosynthesis > organelle machinery > plastidial ribosome biogenesis
Child terms with annotated genes: Protein biosynthesis > organelle machinery > plastidial ribosome biogenesis > plastidial ribosome-associated proteins > hibernation-promoting factor (PSRP1) (1); Protein biosynthesis > organelle machinery > plastidial ribosome biogenesis > plastidial ribosome-associated proteins > ribosome biogenesis factor (PAC) (1); Protein biosynthesis > organelle machinery > plastidial ribosome biogenesis > plastidial ribosome-associated proteins > ribosome biogenesis factor (CRASS) (1); Protein biosynthesis > organelle machinery > plastidial ribosome biogenesis > plastidial ribosome-associated proteins > ribosome biogenesis factor (RsgA) (2); Protein biosynthesis > organelle machinery > plastidial ribosome biogenesis > plastidial ribosome-associated proteins > ribosome biogenesis factor (CGL20) (2); Protein biosynthesis > organelle machinery > plastidial ribosome biogenesis > plastidial ribosome-associated proteins > ribosome biogenesis GTPase (RgbA) (1)

Protein biosynthesis > organelle machinery > plastidial ribosome biogenesis > plastidial ribosome-associated proteins > hibernation-promoting factor (PSRP1) (1):
AT5G24490

Protein biosynthesis > organelle machinery > plastidial ribosome biogenesis > plastidial ribosome-associated proteins > ribosome biogenesis factor (PAC) (1):
- PAC (pale cress protein (PAC))

Protein biosynthesis > organelle machinery > plastidial ribosome biogenesis > plastidial ribosome-associated proteins > ribosome biogenesis factor (CRASS) (1):
- AT5G14910 (Heavy metal transport/detoxification superfamily protein)

Protein biosynthesis > organelle machinery > plastidial ribosome biogenesis > plastidial ribosome-associated proteins > ribosome biogenesis factor (RsgA) (2):
AT1G67460 emb1688

Protein biosynthesis > organelle machinery > plastidial ribosome biogenesis > plastidial ribosome-associated proteins > ribosome biogenesis factor (CGL20) (2):
AT2G17240, AT3G24506

Protein biosynthesis > organelle machinery > plastidial ribosome biogenesis > plastidial ribosome-associated proteins > ribosome biogenesis GTPase (RgbA) (1):
- EMB3129 (GTP-binding family protein)
